EMBL GEMs Desulfuromonas thiophila DSM 8987, a genome-scale metabolic model of Desulfuromonas thiophila DSM 8987: subsystems with one or two reactions
The model file names no subsystems; reactions are grouped by the subsystem or pathway that their identifiers have in BiGG, VMH, KEGG or MetaCyc, so a group may be only a fragment of its pathway.

Aminosugars metabolism
- N-Acetyl-D-glucosamine 6-phosphate <=> N-Acetyl-D-glucosamine 1-phosphate in the cytosol. Phosphoacetylglucosamine mutase (EC 5.4.2.3), no gene assigned.

Carbohydrate Metabolism
- (S)-2-Acetolactate + H+ => CO2 + R Acetoin in the cytosol. Acetolactate decarboxylase (EC 4.1.1.5), encoded by WP_092077752.1.

Fatty Acid Degradation
- Crotonoyl-CoA + H+ + NADH => Butanoyl-CoA + NAD+ in the cytosol. Acyl-CoA dehydrogenase (butanoyl-CoA) (EC 1.3.99.2), encoded by WP_092077669.1.
- H+ + Trans-Hex-2-enoyl-CoA + NADH => Hexanoyl-CoA (n-C6:0CoA) + NAD+ in the cytosol. Acyl-CoA dehydrogenase (hexanoyl-CoA) (EC 1.3.1.44), encoded by WP_092077669.1.

Propanoate metabolism
- ATP + CoA + Propionate (n-C3:0) => AMP + Propanoyl-CoA + Diphosphate in the cytosol. Acetyl-CoA synthase (propionate) (EC 6.2.1.17), encoded by WP_092075875.1 or WP_092080635.1.
- ATP + Bicarbonate + Propanoyl-CoA => ADP + H+ + (S)-Methylmalonyl-CoA + Phosphate in the cytosol. Propionyl-CoA carboxylase (EC 6.4.1.3), encoded by WP_092076441.1 or (WP_092078884.1 and WP_092078887.1).

Alternate Carbon, Butanediol Metabolism
- CoA + NAD+ + R Acetoin => Acetaldehyde + Acetyl-CoA + H+ + NADH in the cytosol. Acetoin dehydrogenase, no gene assigned.

Pyruvate Met
- Acetyl phosphate + H2O => Acetate + H+ + Phosphate in the cytosol. Acylphosphatase (2) (EC 3.6.1.7), encoded by WP_092075985.1.

Nucleotides and nucleic acids
- ATP + Deoxycytidine => ADP + DCMP + H+ in the cytosol. Deoxycytidine kinase (EC 2.7.1.145, 2.7.1.213, 2.7.1.74), no gene assigned.

Nucleotides
- DAMP + DATP <=> 2 DADP in the cytosol. Adenylate kinase (d form), encoded by WP_092076135.1.

Thiamine metabolism
- 5-amino-1-(5-phospho-D-ribosyl)imidazole + 2 H+ => 4-Amino-5-hydroxymethyl-2-methylpyrimidine + Glycolaldehyde + Phosphate in the cytosol. 4 amino 5 hydroxymethyl 2 methylpyrimidine synthetase, no gene assigned.

Coenzymes and prosthetic groups
- 5-amino-1-(5-phospho-D-ribosyl)imidazole + H2O => 4-Amino-5-hydroxymethyl-2-methylpyrimidine + Glycolaldehyde + 0.5 O2 + Phosphate in the cytosol. 4 amino 5 hydroxymethyl 2 methylpyrimidine synthetase, no gene assigned.

IMP Biosynthesis
- 5-amino-1-(5-phospho-D-ribosyl)imidazole + CO2 <=> 5-amino-1-(5-phospho-D-ribosyl)imidazole-4-carboxylate + H+ in the cytosol. Phosphoribosylaminoimidazole carboxylase (EC 4.1.1.21), encoded by WP_092075953.1.

Tryptophan metabolism
- H2O + NAD+ + Indole 3 acetaldehyde => 2 H+ + NADH + Indole 3 acetate in the cytosol. Aldehyde dehydrogenase (indole-3-acetaldehyde, NAD) (EC 1.2.1.3), no gene assigned.
- 2-Oxoglutarate + L-Tryptophan <=> L-Glutamate + Indolepyruvate in the cytosol. Tryptophan transaminase (EC 2.6.1.27), encoded by WP_092078611.1 or WP_092079458.1 or WP_092079570.1.

Glycine, serine and threonine metabolism
- Betaine aldehyde + H2O + NAD+ => Glycine betaine + 2 H+ + NADH in the cytosol. Betaine-aldehyde dehydrogenase (EC 1.2.1.8), no gene assigned.
- L-Serine => H+ + Pyruvate + Ammonia in the cytosol. SER AL (EC 4.3.1.19), encoded by WP_092077699.1.

Other Amino Acid Metabolism
- Choline + NAD+ => Betaine aldehyde + H+ + NADH in the cytosol. Choline dehydrogenase (EC 1.1.1.1), encoded by WP_092080842.1.

cyanophycin metabolism
- 2 H2O + Cyanophycin (multi-Larginyl-poli [L--aspartic acid]) polimer (n+2) => L-Arginine + L-Aspartate + Cyanophycin (multi-Larginyl-poli [L--aspartic acid]) polimer (n) in the cytosol. Cyanophycinase, no gene assigned.
- L-Arginine + L-Aspartate + 2 ATP + Cyanophycin (multi-Larginyl-poli [L--aspartic acid]) polimer (n) => 2 ADP + 2 H+ + 2 Phosphate + Cyanophycin (multi-Larginyl-poli [L--aspartic acid]) polimer (n+2) in the cytosol. Cyanophycin sinthetase, encoded by WP_092080652.1.

Fructose and mannose metabolism
- D-Fructose 1-phosphate <=> Dihydroxyacetone phosphate + D-Glyceraldehyde in the cytosol. D Fructose 1 phosphate D glyceraldehyde 3 phosphate lyase (EC 4.1.2.13), no gene assigned.

Methane metabolism
- Formate + NAD+ => CO2 + NADH in the cytosol. Formate dehydrogenase (EC 1.2.1.2), no gene assigned.

Respiratory chain
- NADP+ + Reduced ferredoxin <=> H+ + NADPH + Oxidized ferredoxin in the cytosol. FRDO (EC 1.18.1.2), encoded by WP_092079239.1 and WP_092079242.1.

Glyoxylate Metabolism
- Glyoxylate + H+ + NADH => Glycolate + NAD+ in the cytosol. Glycolate dehydrogenase (NAD) (EC 1.1.1.79), encoded by WP_092075211.1.

Calvin cycle/Pentose phosphate pathway
- (R)-S-Lactoylglutathione <=> Reduced glutathione + Methylglyoxal in the cytosol. Glyoxalase I; Ni-dependent (EC 4.4.1.5), no gene assigned.

Nitrite metabolism
- 2 H+ + NADH + Hydroxylamine => H2O + NAD+ + Ammonium in the cytosol. Hydroxylamine reductase (EC 1.7.99.1), encoded by WP_092075839.1.
- Nitrate + Reduced thioredoxin => H2O + Nitrite + Oxidized thioredoxin in the cytosol. NTRARz, encoded by WP_092076326.1.

Butanoate metabolism
- CO2 + H2O <=> H+ + Bicarbonate in the cytosol. HCO3 equilibration reaction (EC 4.2.1.1), encoded by WP_092080394.1 (can also be spontaneous).

Channel-type facilitator
- Potassium [cytosol] + H+ [extracellular space] => H+ [cytosol] + Potassium [extracellular space]. Potassium transport out via proton antiport, encoded by WP_092076686.1 or WP_092076688.1 or WP_092076690.1 or WP_092079482.1.

Starch and sucrose metabolism
- H2O + Maltose => 2 D-Glucose in the cytosol. Alpha glucosidase (EC 3.2.1.20), encoded by WP_092075926.1.

Photosynthesis
- H+ + NADPH + 0.5 O2 => H2O + NADP+ in the cytosol. Mehler reaction (EC 1.6.3.2), encoded by WP_092078415.1.

NAD Metabolism
- ATP + Deamino-NAD+ + L-Glutamine + H2O => AMP + L-Glutamate + H+ + NAD+ + Diphosphate in the cytosol. Nicotinate-mononucleotide adenylyltransferase (EC 6.3.5.1), encoded by WP_092075981.1.
- Phosphate + N Ribosylnicotinamide C11H15N2O5 <=> H+ + Nicotinamide + Alpha-D-Ribose 1-phosphate in the cytosol. Purine nucleoside phosphorylase (EC 2.4.2.1), encoded by WP_092079765.1.

Other
- H+ + Ammonia <=> Ammonium in the cytosol. Ammomnium proton dissociation, spontaneous (no gene).

Biomass and maintenance functions
- ATP + H2O => ADP + H+ + Phosphate in the cytosol. Nucleoside-triphosphatase (ATP) (EC 3.6.4.9), encoded by WP_092075538.1 or WP_092076188.1 or WP_092079375.1.
- ATP + H2O => ADP + H+ + Phosphate in the cytosol. ATP maintenance requirement (EC 3.6.1.15, 3.6.1.3, 3.6.1.5), spontaneous (no gene).

Nitrate Reduction Pathway
- 5 H+ + Nitrite + 2 Ferredoxin (reduced form 4:2) => H2O + 2 Ferredoxin (oxidized form 4:2) + Hydroxylamine in the cytosol. Nitrite Reductase (hydroxylamine forming), no gene assigned.

Aromatic Acid Breakdown
- Phenylacetic acid [extracellular space] <=> Phenylacetic acid [periplasm]. Phenylacetic acid transport via outer membrane porin, no gene assigned.

Gluconeogenesis
- H+ + Pyruvate + Lipoamide => CO2 + S-Acetyldihydrolipoamide in the cytosol. Pyruvate dehydrogenase (lipoamide) (EC 1.2.4.1), no gene assigned.
- CoA + S-Acetyldihydrolipoamide <=> Acetyl-CoA + Dihydrolipoamide in the cytosol. Pyruvate dehydrogenase (dihydrolipoamide) reversible (EC 2.3.1.12), no gene assigned.

Respiration
- ATP + Diphosphate => ADP + Inorganic triphosphate in the cytosol. Polyphosphate kinase, encoded by WP_092076777.1 or WP_092078721.1.
- ATP + Phosphate => ADP + Diphosphate in the cytosol. Polyphosphate kinase, encoded by WP_092076777.1 or WP_092078721.1.

Raffinose Metabolism
- H2O + Raffinose => D-Fructose + Melibiose in the cytosol. Raffinose hydrolyzing enzyme (EC 3.2.1.26), encoded by WP_092080756.1.

Glycogen and sucrose metabolism
- D-Fructose 6-phosphate + UDPglucose => H+ + Sucrose 6-phosphate + UDP in the cytosol. Sucrose phosphate synthase (EC 2.4.1.14), encoded by WP_092078195.1.

Phosphate and sulfur
- 4 H+ + 3 NADPH + Sulfite => 3 H2O + Hydrogen sulfide + 3 NADP+ in the cytosol. Sulfite reductase  NADPH2 (EC 1.8.1.2), no gene assigned.

Lipopolysaccharide biosynthesis
- DTDP-L-rhamnose + NADP+ <=> DTDP-4-dehydro-6-deoxy-L-mannose + H+ + NADPH in the cytosol. DTDP-4-dehydrorhamnose reductase (EC 1.1.1.133), encoded by WP_092080655.1.

Cofactor and Prosthetic Group Metabolism
- Hydrogen peroxide + Reduced thioredoxin => 2 H2O + Oxidized thioredoxin in the cytosol. Hydrogen peroxide reductase (thioredoxin) (EC 1.11.1.16), encoded by WP_092075414.1 and WP_092077362.1.